EMBL GEMs Couchioplanes caeruleus subsp caeruleus DSM 43634: Cysteine Metabolism
Organism: Couchioplanes caeruleus subsp caeruleus DSM 43634
9 reactions and 18 genes.
The model file names no subsystems; reactions are grouped by the subsystem or pathway that their identifiers have in BiGG, VMH, KEGG or MetaCyc, so a group may be only a fragment of its pathway.

1. Alanyl aminopeptidase (cys-gly) (AMPTASECG), EC 3.4.13.18
   Cys-Gly + H2O → L-Cysteine + Glycine  (cytosol)
   Genes: WP_071804512.1 or WP_084556107.1

2. Cysteine Desulfhydrase (CYSDS), EC 4.4.1.8
   L-Cysteine + H2O → Hydrogen sulfide + Ammonium + Pyruvate  (cytosol)
   Genes: WP_071805983.1 or WP_071807441.1

3. Cysteine synthase (CYSS), EC 2.5.1.65
   O-Acetyl-L-serine + Hydrogen sulfide → Acetate + L-Cysteine + H+  (cytosol)
   Genes: WP_071802729.1 or WP_071803602.1 or WP_071808537.1

4. Sulfate adenyltransferase (SADT2), EC 2.7.7.4
   ATP + GTP + H2O + Sulfate → Adenosine 5'-phosphosulfate + GDP + Phosphate + Diphosphate  (cytosol)
   Genes: WP_071803318.1 or (WP_071803195.1 and WP_071803196.1)

5. Adenylyl-sulfate kinase (ADSK), EC 2.7.1.25
   Adenosine 5'-phosphosulfate + ATP → ADP + H+ + 3'-Phosphoadenylyl sulfate  (cytosol)
   Genes: WP_071805856.1 or WP_084556755.1 or (WP_071803195.1 and WP_071803196.1)

6. Phosphoadenylyl-sulfate reductase (thioredoxin) (PAPSR), EC 1.8.4.8
   3'-Phosphoadenylyl sulfate + Reduced thioredoxin → 2 H+ + Adenosine 3',5'-bisphosphate + Sulfite + Oxidized thioredoxin  (cytosol)
   Genes: WP_071803211.1 or WP_071808684.1 or WP_071810093.1

7. 3',5'-bisphosphate nucleotidase (BPNT), EC 3.1.3.7
   H2O + Adenosine 3',5'-bisphosphate → AMP + Phosphate  (cytosol)
   Genes: WP_071803194.1

8. Serine O-acetyltransferase (SERAT), EC 2.3.1.30
   Acetyl-CoA + L-Serine ⇌ O-Acetyl-L-serine + Coenzyme A  (cytosol)
   Genes: WP_084556152.1

9. O-acetyl-L-serine sulfhydrylase (SLCYSS), EC 2.5.1.47
   O-Acetyl-L-serine + Thiosulfate → Acetate + S-Sulfo-L-cysteine  (cytosol)
   Genes: WP_071807804.1

Genes: WP_071805856.1, WP_084556755.1, WP_071803195.1, WP_071803196.1, WP_071804512.1, WP_084556107.1, WP_071803194.1, WP_071805983.1, WP_071807441.1, WP_071802729.1, WP_071803602.1, WP_071808537.1, WP_071803211.1, WP_071808684.1, WP_071810093.1, WP_071803318.1, WP_084556152.1, WP_071807804.1